# Lysine degradation - Parachlamydia acanthamoebae
KEGG pathway puv00310
Organism: Parachlamydia acanthamoebae (Prokaryotes > Bacteria > Chlamydiota > Parachlamydia)
Derived from the reference map by orthology, which does not show that the pathway is active here.
Class: Metabolism > Amino acid metabolism

Reactions
5-Oxopentanoate <=> Glutarate. 5-Oxopentanoate + NAD+ + H2O <=> Glutarate + NADH + H+ (R02401, EC 1.2.1.20). Catalysed by succinate-semialdehyde dehydrogenase / glutarate-semialdehyde dehydrogenase: ssdA (PUV_12380).
Crotonoyl-CoA => (S)-3-Hydroxybutanoyl-CoA. (S)-3-Hydroxybutanoyl-CoA <=> Crotonoyl-CoA + H2O (R03026, EC 4.2.1.17). Catalysed by 3-hydroxyacyl-CoA dehydrogenase / enoyl-CoA hydratase / 3-hydroxybutyryl-CoA epimerase: fadJ (PUV_07640).
(S)-3-Hydroxybutanoyl-CoA <=> Acetoacetyl-CoA. (S)-3-Hydroxybutanoyl-CoA + NAD+ <=> Acetoacetyl-CoA + NADH + H+ (R01975, EC 1.1.1.35). Catalysed by 3-hydroxyacyl-CoA dehydrogenase / enoyl-CoA hydratase / 3-hydroxybutyryl-CoA epimerase: fadJ.
Acetoacetyl-CoA => Acetyl-CoA. 2 Acetyl-CoA <=> CoA + Acetoacetyl-CoA (R00238, EC 2.3.1.9). Catalysed by acetyl-CoA C-acetyltransferase: PUV_22440.
[Dihydrolipoyllysine-residue succinyltransferase] S-glutaryldihydrolipoyllysine => Glutaryl-CoA. Glutaryl-CoA + Enzyme N6-(dihydrolipoyl)lysine <=> CoA + [Dihydrolipoyllysine-residue succinyltransferase] S-glutaryldihydrolipoyllysine (R02571, EC 2.3.1.61). Catalysed by 2-oxoglutarate dehydrogenase E2 component (dihydrolipoamide succinyltransferase): sucB (PUV_12310).
Enzyme N6-(dihydrolipoyl)lysine => Enzyme N6-(lipoyl)lysine. Enzyme N6-(dihydrolipoyl)lysine + NAD+ <=> Enzyme N6-(lipoyl)lysine + NADH + H+ (R07618, EC 1.8.1.4). Catalysed by dihydrolipoyl dehydrogenase: lpdA (PUV_26040), DLD (PUV_12320).
L-Lysine <=> (3S)-3,6-Diaminohexanoate (R00461, EC 5.4.3.2). Catalysed by lysine 2,3-aminomutase: yjeK (PUV_00320).
